MapMan bin: Cell cycle organisation > mitosis and meiosis > metaphase to anaphase transition > Anaphase-Promoting Complex/Cyclosome (APC/C)-dependent ubiquitination > activator protein (CDC20)
Species: Magnolia biondii
Database: MapMan bin assignment (PLAZA 5.0)
Identifier: 13.3.3.1.4
Parent bin: Cell cycle organisation > mitosis and meiosis > metaphase to anaphase transition > Anaphase-Promoting Complex/Cyclosome (APC/C)-dependent ubiquitination

Genes assigned to this bin (1):
- MBI11_g43875_MAGBIO
